GDP-alpha-D-mannose biosynthesis in Trametes cinnabarina

Class: Nucleotide-sugar biosynthesis. Proteins placed by automatic annotation (unreviewed entries).

Sub-pathway: alpha-D-mannose 1-phosphate from D-fructose 6-phosphate
Step 1 of 2: mannose-6-phosphate isomerase (EC 5.3.1.8). Genes: BN946_scf185008.g128 (A0A060SG76)
  D-mannose 6-phosphate = D-fructose 6-phosphate [RHEA:12356]
Step 2 of 2: phosphomannomutase (EC 5.4.2.8). Genes: BN946_scf184951.g21 (A0A060STS2)
  alpha-D-mannose 1-phosphate = D-mannose 6-phosphate [RHEA:11140]

Not placed at a step:
Other members. Genes: BN946_scf184934.g4 (A0A060SUD5)
